Auxin transport

Organism: Glycine soja
Source: Plant Reactome R-GSO-8868860; GO: auxin transport (GO:0060918)

Inferred computationally, by protein orthology, from the curated rice pathway; names of forms and residue numbers follow that pathway's proteins.

Part of: Hormone signaling, transport, and metabolism
Sub-pathways:
- Polar auxin transport
- Intracellular auxin transport

Genes (sub-pathways included) (42): LOC114366941, LOC114367491, LOC114367571, LOC114368036, LOC114368111, LOC114368911, LOC114369541, LOC114370680, LOC114373805, LOC114376871, LOC114381317, LOC114382540, LOC114383007, LOC114386955, LOC114389160, LOC114390967, LOC114392460, LOC114392487, LOC114393004, LOC114393760, LOC114394500, LOC114395159, LOC114395733, LOC114398000, LOC114399070, LOC114401412, LOC114402174, LOC114403935, LOC114406527, LOC114406621, LOC114408610, LOC114410256, LOC114412511, LOC114414620, LOC114415594, LOC114418760, LOC114418789, LOC114418885, LOC114419046, LOC114425544, LOC114425655, LOC114425758